Fructose and mannose metabolism in Prevotella bryantii B14
Subsystem of AGORA2 Prevotella bryantii B14, a genome-scale metabolic model of Prevotella bryantii B14, version 2.01. It holds 15 reactions and 17 genes.
Reactions are grouped by the subsystem they have in other AGORA2 strains.

- D-Fructose 1-phosphate <-> Dihydroxyacetone phosphate + D-Glyceraldehyde in the cytoplasm. D-Fructose 1-Phosphate D-Glyceraldehyde-3-Phosphate-Lyase (EC 4.1.2.13), encoded by g.3220.peg.1400.
- L-Rhamnulose 1-phosphate <-> Dihydroxyacetone phosphate + (S)-lactaldehyde in the cytoplasm. Rhamnulose-1-phosphate aldolase (EC 4.1.2.19), encoded by g.3220.peg.1029.
- ATP + D-Glyceraldehyde -> ADP + Glyceraldehyde 3-phosphate + H+ in the cytoplasm. Triokinase (EC 2.7.1.28), encoded by g.3220.peg.2613.
- ATP + D-Mannose -> ADP + H+ + D-Mannose 6-phosphate in the cytoplasm. Hexokinase (D-Mannose:ATP) (EC 2.7.1.1, 2.7.1.7), no gene assigned.
- D-Mannose 6-phosphate <-> D-Fructose 6-phosphate in the cytoplasm. Mannose-6-Phosphate Isomerase (EC 5.3.1.8), encoded by g.3220.peg.1826.
- D-Fructose 6-phosphate + UTP -> D-Fructose 1,6-bisphosphate + H+ + UDP in the cytoplasm. UTP:D-Fructose-6-Phosphate 1-Phosphotransferase, encoded by g.3220.peg.275 or g.3220.peg.716.
- D-Mannose 1-phosphate <-> D-Mannose 6-phosphate in the cytoplasm. Phosphomannomutase (EC 5.4.2.8), encoded by g.3220.peg.330 or g.3220.peg.880.
- GDP + H+ + D-Mannose 1-phosphate -> GDP-alpha-D-mannose(2-) + phosphate in the cytoplasm. Mannose-1-Phosphate Guanylyltransferase (GDP) (EC 2.7.7.22), encoded by g.3220.peg.341 or g.3220.peg.1393 or g.3220.peg.1583 or g.3220.peg.341 or g.3220.peg.1583 or g.3220.peg.1393.
- GDP-alpha-D-mannose(2-) -> GDP-4-dehydro-6-deoxy-alpha-D-mannose(2-) + H2O in the cytoplasm. GDP-D-Mannose Dehydratase (EC 4.2.1.47), encoded by g.3220.peg.1465.
- GDP-4-dehydro-6-deoxy-alpha-D-mannose(2-) + H+ + NADPH -> GDP-L-fucose(2-) + NADP+ in the cytoplasm. GDP-L-Fucose Synthase (EC 1.1.1.271), encoded by g.3220.peg.1914.
- H2O + mannotriose (beta-1,4) <-> D-Galactose + Melibiose in the cytoplasm. Alpha-galactosidase (EC 3.2.1.22), encoded by g.3220.peg.1989.
- L-Rhamnose <-> L-Rhamnulose in the cytoplasm. L-rhamnose isomerase (EC 5.3.1.14), encoded by g.3220.peg.1795 or g.3220.peg.1795.
- ATP + L-Rhamnulose -> ADP + H+ + L-Rhamnulose 1-phosphate in the cytoplasm. rhamnulokinase (EC 2.7.1.5), encoded by g.3220.peg.1593.
- D-glucose <-> D-Fructose in the cytoplasm. xylose isomerase (EC 5.3.1.5), encoded by g.3220.peg.683.
- ATP + D-Fructose -> ADP + D-Fructose 6-phosphate + H+ in the cytoplasm. Hexokinase (D-Fructose:ATP) (EC 2.7.1.1, 2.7.1.4), no gene assigned.